# beta-Alanine metabolism - Pseudomonas entomophila
KEGG pathway pen00410
Organism: Pseudomonas entomophila (Prokaryotes > Bacteria > other Gammaproteobacteria > Pseudomonas)
The steps and any description are KEGG's general ones. This genome's genes are matched to them by orthology.
Class: Metabolism > Metabolism of other amino acids

## Pyrimidine degradation, uracil => beta-alanine, thymine => 3-aminoisobutanoate (module M00046, complete in this genome)
(1) Uracil <=> 5,6-Dihydrouracil. 5,6-Dihydrouracil + NAD+ <=> Uracil + NADH + H+ (R00977, EC 1.3.1.1). Catalysed by dihydropyrimidine dehydrogenase (NAD+) subunit PreT: PSEEN3252; dihydropyrimidine dehydrogenase (NAD+) subunit PreA: PSEEN3251.
(2) 5,6-Dihydrouracil <=> 3-Ureidopropionate. 5,6-Dihydrouracil + H2O <=> 3-Ureidopropionate (R02269, EC 3.5.2.2). Catalysed by dihydropyrimidinase: dht (PSEEN3253).
(3) 3-Ureidopropionate <=> beta-Alanine. 3-Ureidopropionate + H2O <=> beta-Alanine + CO2 + Ammonia (R00905, EC 3.5.1.6). Catalysed by beta-ureidopropionase / N-carbamoyl-L-amino-acid hydrolase: PSEEN3255.
(4) New starting compound: Thymine => (R)-5,6-Dihydrothymine. (R)-5,6-Dihydrothymine + NAD+ <=> Thymine + NADH + H+ (R11026, EC 1.3.1.1). Catalysed by dihydropyrimidine dehydrogenase (NAD+) subunit PreT: PSEEN3252; dihydropyrimidine dehydrogenase (NAD+) subunit PreA: PSEEN3251.
(5) (R)-5,6-Dihydrothymine => (R)-3-Ureidoisobutyrate. (R)-5,6-Dihydrothymine + H2O <=> (R)-3-Ureidoisobutyrate (R03055, EC 3.5.2.2). Catalysed by dihydropyrimidinase: dht.
(6) (R)-3-Ureidoisobutyrate => (R)-3-Amino-2-methylpropanoate. (R)-3-Ureidoisobutyrate + H2O <=> (R)-3-Amino-2-methylpropanoate + CO2 + Ammonia (R04666, EC 3.5.1.6). Catalysed by beta-ureidopropionase / N-carbamoyl-L-amino-acid hydrolase: PSEEN3255.

## Further reactions
- Propanoyl-CoA <=> Propenoyl-CoA. Electron-transferring flavoprotein + Propanoyl-CoA <=> Reduced electron-transferring flavoprotein + Propenoyl-CoA (R04432, EC 1.3.8.1). Catalysed by butyryl-CoA dehydrogenase: fadFx (PSEEN3546).
- Propenoyl-CoA <=> 3-Hydroxypropionyl-CoA. 3-Hydroxypropionyl-CoA <=> Propenoyl-CoA + H2O (R03045, EC 4.2.1.17). Catalysed by enoyl-CoA hydratase: phaA (PSEEN2791), fadB1x (PSEEN3545); 3-hydroxyacyl-CoA dehydrogenase / enoyl-CoA hydratase / 3-hydroxybutyryl-CoA epimerase / enoyl-CoA isomerase: fadB (PSEEN3728).
- 3-Oxopropanoate => Acetyl-CoA. 3-Oxopropanoate + CoA + NAD+ <=> Acetyl-CoA + CO2 + NADH + H+ (R00705, EC 1.2.1.18, 1.2.1.27). Catalysed by malonate-semialdehyde dehydrogenase (acetylating) / methylmalonate-semialdehyde dehydrogenase: mmsA-1 (PSEEN0682), mmsA-2 (PSEEN0699).
- 3-Oxopropanoate => Acetyl-CoA. 3-Oxopropanoate + CoA + NADP+ <=> Acetyl-CoA + CO2 + NADPH + H+ (R00706, EC 1.2.1.18). Catalysed by malonate-semialdehyde dehydrogenase (acetylating) / methylmalonate-semialdehyde dehydrogenase: mmsA-1, mmsA-2.
- 3-Oxopropanoate <=> beta-Alanine. L-Alanine + 3-Oxopropanoate <=> Pyruvate + beta-Alanine (R00907, EC 2.6.1.18). Catalysed by beta-alanine--pyruvate transaminase: PSEEN0681.
- beta-Alanine => Pantothenate. ATP + (R)-Pantoate + beta-Alanine <=> AMP + Diphosphate + Pantothenate (R02473, EC 6.3.2.1). Catalysed by pantoate--beta-alanine ligase: panC (PSEEN4736).
- 3-Aminopropanal => beta-Alanine. 3-Aminopropanal + NAD+ + H2O <=> beta-Alanine + NADH + H+ (R00904, EC 1.2.1.3). Catalysed by aldehyde dehydrogenase (NAD+): PSEEN2586.
- 4-Aminobutyraldehyde => 4-Aminobutanoate. 4-Aminobutyraldehyde + NAD+ + H2O <=> 4-Aminobutanoate + NADH + H+ (R02549, EC 1.2.1.19, 1.2.1.3). Catalysed by aldehyde dehydrogenase (NAD+): PSEEN2586; aminobutyraldehyde dehydrogenase: PSEEN1238.

## Compounds on the reference map, across all species
Acetyl-CoA; L-Aspartate; Malonyl-CoA; beta-Alanine; Propanoyl-CoA; Uracil; L-Histidine; 3-Oxopropanoate; Spermidine; 4-Aminobutanoate; Malonate; Carnosine; 5,6-Dihydrouracil; 4-Aminobutyraldehyde; Spermine; Propynoate; Pantothenate; Propenoyl-CoA; 1,3-Diaminopropane; 3-Hydroxypropanoate; N-Acetyl-beta-alanine; beta-Alanyl-N(pi)-methyl-L-histidine; beta-Alanyl-CoA; 3-Ureidopropionate; D-4'-Phosphopantothenate; Quinolinate; beta-Alanyl-L-arginine; beta-Alanyl-L-lysine; 3-Aminopropanal; 3-Hydroxypropionyl-CoA; beta-Nitropropanoate; 3-Aminopropiononitrile

## Modules complete in this genome
- Pyrimidine degradation, uracil => beta-alanine, thymine => 3-aminoisobutanoate (M00046)

## Related pathways
- Fatty acid biosynthesis; Pyrimidine metabolism; Alanine, aspartate and glutamate metabolism; Arginine and proline metabolism; Cyanoamino acid metabolism; Propanoate metabolism; Pantothenate and CoA biosynthesis
